Pathway: D-Amino acid metabolism - Nitrospira japonica
KEGG pathway nja00470
Organism: Nitrospira japonica (Prokaryotes > Bacteria > Nitrospirota > Nitrospira)
Projected from a reference pathway through KEGG orthologs, so not all of it need apply to this organism.
Class: Metabolism > Metabolism of other amino acids

Reactions:
  D-Ornithine <=> 5-Amino-2-oxopentanoic acid. D-Ornithine + 2-Oxo acid <=> 5-Amino-2-oxopentanoic acid + D-Amino acid (R02459, EC 2.6.1.21). Catalysed by D-alanine transaminase: dat (NSJP_0769).
  D-Arginine <=> 5-Guanidino-2-oxopentanoate. D-Arginine + 2-Oxo acid <=> 5-Guanidino-2-oxopentanoate + D-Amino acid (R02924, EC 2.6.1.21). Catalysed by D-alanine transaminase: dat.
  L-Alanine <=> D-Alanine (R00401, EC 5.1.1.1). Catalysed by alanine racemase: alr (NSJP_3594).
  D-Alanine <=> Pyruvate. D-Alanine + 2-Oxoglutarate <=> Pyruvate + D-Glutamate (R01148, EC 2.6.1.21). Catalysed by D-alanine transaminase: dat.
  D-Alanine => D-Alanyl-D-alanine. ATP + 2 D-Alanine <=> ADP + Orthophosphate + D-Alanyl-D-alanine (R01150, EC 6.3.2.4). Catalysed by D-alanine-D-alanine ligase: ddlB (NSJP_1736), ddlA (NSJP_1520).
  D-Alanine <=> Pyruvate. D-Amino acid + Pyruvate <=> 2-Oxo acid + D-Alanine (R01344, EC 2.6.1.21). Catalysed by D-alanine transaminase: dat.
  L-Aspartate <=> D-Aspartate (R00491, EC 5.1.1.13). Catalysed by aspartate racemase: NSJP_2825.
  D-Glutamine => D-Glutamate. D-Glutamine + H2O <=> D-Glutamate + Ammonia (R01579, EC 3.5.1.2). Catalysed by phosphoribosylformylglycinamidine synthase subunit PurQ / glutaminase: purQ (NSJP_2448).
  D-Glutamate => UDP-N-acetylmuramoyl-L-alanyl-D-glutamate. ATP + UDP-N-acetylmuramoyl-L-alanine + D-Glutamate <=> ADP + Orthophosphate + UDP-N-acetylmuramoyl-L-alanyl-D-glutamate (R02783, EC 6.3.2.9). Catalysed by UDP-N-acetylmuramoylalanine--D-glutamate ligase: murD (NSJP_1731).
  N-Acetyl-D-glutamate <=> N-Acetyl-L-glutamate (R13097, EC 5.1.1.25). Catalysed by L-Ala-D/L-Glu epimerase / N-acetyl-D-glutamate racemase: NSJP_2132.
  D-Phenylalanine <=> Phenylpyruvate. D-Phenylalanine + 2-Oxoglutarate <=> Phenylpyruvate + D-Glutamate (R01582, EC 2.6.1.21). Catalysed by D-alanine transaminase: dat.
  LL-2,6-Diaminoheptanedioate <=> meso-2,6-Diaminoheptanedioate (R02735, EC 5.1.1.7). Catalysed by diaminopimelate epimerase: dapF (NSJP_1614).
  meso-2,6-Diaminoheptanedioate => L-Lysine. meso-2,6-Diaminoheptanedioate <=> L-Lysine + CO2 (R00451, EC 4.1.1.20). Catalysed by diaminopimelate decarboxylase: lysA (NSJP_1531).
  D-Lysine => 6-Amino-2-oxohexanoate. D-Lysine + 2-Oxo acid <=> 6-Amino-2-oxohexanoate + D-Amino acid (R02851, EC 2.6.1.21). Catalysed by D-alanine transaminase: dat.

Compounds on the reference map, across all species:
Pyruvate; L-Glutamate; 2-Oxoglutarate; Oxaloacetate; Glycine; L-Alanine; L-Lysine; L-Aspartate; L-Arginine; L-Glutamine; L-Serine; L-Methionine; L-Ornithine; L-Phenylalanine; Acetaldehyde; L-Cysteine; D-Alanine; Putrescine; L-Histidine; L-Proline; Phenylpyruvate; L-Threonine; D-Glutamate; D-Aspartate; 5-Aminopentanoate; 2,5-Dioxopentanoate; D-Ornithine; N-Acetyl-L-glutamate; LL-2,6-Diaminoheptanedioate; meso-2,6-Diaminoheptanedioate; UDP-N-acetylmuramoyl-L-alanyl-D-glutamate; D-Lysine; D-Serine; D-Proline; D-Arginine; D-Cysteine; D-Glutamine; D-Threonine; D-Methionine; D-Alanyl-D-alanine; 5-Amino-2-oxopentanoic acid; Hydroxyproline; 4-Methylthio-2-oxobutanoic acid; Bacitracin; Cadaverine; D-Lombricine; 5-Oxo-D-proline; D-Phenylalanine; N-Phospho-D-lombricine; 6-Amino-2-oxohexanoate; 2-Amino-4-oxopentanoic acid; cis-4-Hydroxy-D-proline; 1-Pyrroline-2-carboxylate; 5-Guanidino-2-oxopentanoate; 5-D-Glutamyl-D-glutamyl-peptide; (2R,4S)-2,4-Diaminopentanoate; O-D-Alanyl-poly(ribitol phosphate); 1-Pyrroline-4-hydroxy-2-carboxylate; D-Alanyl-alanyl-poly(glycerolphosphate); (2R,5S)-2,5-Diaminohexanoate; N-Acetyl-D-phenylalanine; 2-Amino-5-oxohexanoate; Linatine; 2-Oxo-4-hydroxy-5-aminovalerate; Pyrrole-2-carboxylate; D-Histidine; Staphylopine; (2S)-2-Amino-4-{[(1R)-1-carboxy-2-(1H-imidazol-4-yl)ethyl]amino}butanoate; N-Acetyl-D-glutamate

Related pathways:
  Glycolysis / Gluconeogenesis; Citrate cycle (TCA cycle); Alanine, aspartate and glutamate metabolism; Glycine, serine and threonine metabolism; Cysteine and methionine metabolism; Lysine biosynthesis; Lysine degradation; Arginine and proline metabolism; Histidine metabolism; Phenylalanine metabolism; Peptidoglycan biosynthesis; Pyruvate metabolism
